Lipoprotein biosynthesis (N-acyl transfer) in Streptomyces apricus

Class: Protein modification. Proteins placed by automatic annotation (unreviewed entries).

Member: apolipoprotein N-acyltransferase (EC 2.3.1.269). Genes: lnt (FGF04_07450, A0A5B0BGH4), lnt (FGF04_04385, A0A5B0BIW3)
  N-terminal S-1,2-diacyl-sn-glyceryl-L-cysteinyl-[lipoprotein] + a glycerophospholipid = N-acyl-S-1,2-diacyl-sn-glyceryl-L-cysteinyl-[lipoprotein] + a 2-acyl-sn-glycero-3-phospholipid + H(+) [RHEA:48228]
